Protein modification > lipidation > glycophosphatidylinositol (GPI) anchor addition > GPI remodeling
Lotus japonicus, MapMan bin assignment (MapMan store resource 543)

Identifier: 18.3.4.3
Parent bin: Protein modification > lipidation > glycophosphatidylinositol (GPI) anchor addition
Child terms with annotated genes: Protein modification > lipidation > glycophosphatidylinositol (GPI) anchor addition > GPI remodeling > ethanolamine phosphate transferase (PGAP5) (1)

Protein modification > lipidation > glycophosphatidylinositol (GPI) anchor addition > GPI remodeling > ethanolamine phosphate transferase (PGAP5) (1):
lotjagi3g1v0406400
